thiosulfate disproportionation IV (rhodanese)

Organism: Brachypodium distachyon
Source: BrachypodiumCyc table of 20230103 (computationally predicted pathway/genome database)

Identifier: PWY-5350
Pathway class: Thiosulfate Disproportionation
Evidence in the reference record: experimental

Summary (from the reference record of this pathway):
Cyanide may be produced in plants during a number of biochemical processes including cyanogenic glucoside degradation and ethene biosynthesis I (plants) (rev in ). Cyanide is quite toxic and plants need mechanisms to protect themselves from this compound. β-cyanoalanine synthases appear to play a primary role in cyanide detoxification in plants (shown in the cyanide degradation pathway), however, other mechansims, such as the thiosulfanate disproportionation depicted in this pathway, may also be part of the cyanide detoxification process. Although the majority of cyanide may be actively metabolised by plants, cyanide may also contribute to the regulation of several plant processes such as ethylene biosynthesis, nitrate assimiliation, and seed germination. Arabidopsis plants have been shown to have thiosulfate sulfurtransferase activity that increases during the 5th and 6th week of the plant growth period [PMID 17408957]. Several sulfurtransferase enzymes have been shown to accept thiosulfate as a substrate in vitro, including ST1 (3-mercaptopyruvate sulfurtransferase), ST2 (3-mercaptopyruvate sulfurtransferase), and ST16 (sulfurtransferase), however, based on their low activity with this substrate, these are not good candidates for participating in this pathway in vivo [PMID 12482606, 10951223]. However, STR18 shows a high degree of activity in vitro [PMID 12482606] and its expression levels are only detectable in 5 and 6 week-old plants, closely matching the rise in thiosulfate sulfurtransferase activity observed in mature plants [PMID 17408957].

Reaction steps:
1. thiosulfate + hydrogen cyanide => 2 H+ + sulfite + thiocyanate (EC 2.8.1.1; THIOSULFATE-SULFURTRANSFERASE-RXN; location: periplasm (sensu Gram-negative Bacteria), cytosol)
   enzyme: thiosulfate sulfurtransferase, encoded by Bradi1g30020, Bradi3g00377, Bradi3g04981, Bradi3g04987, Bradi4g02267, Bradi4g03320

Genes (6): Bradi1g30020, Bradi3g00377, Bradi3g04981, Bradi3g04987, Bradi4g02267, Bradi4g03320
